Organism: Aurantiacibacter arachoides. Proteins placed by automatic annotation (unreviewed entries).

Sub-pathway: acetoacetate and fumarate from L-phenylalanine
Step 1 of 6: phenylalanine 4-monooxygenase (EC 1.14.16.1). Genes: GRI62_00110 (A0A844ZZ40)
  (6R)-L-erythro-5,6,7,8-tetrahydrobiopterin + L-phenylalanine + O2 = (4aS,6R)-4a-hydroxy-L-erythro-5,6,7,8-tetrahydrobiopterin + L-tyrosine [RHEA:20273]

Not placed at a step:
Other members. Genes: fahA (GRI62_09445, A0A844ZZX6)

Pathway: L-phenylalanine degradation (amino-acid degradation) in Aurantiacibacter arachoides.
